L-leucine biosynthesis in Polynucleobacter tropicus

Class: Amino-acid biosynthesis. Proteins placed by automatic annotation (unreviewed entries).

Sub-pathway: L-leucine from 3-methyl-2-oxobutanoate
Step 1 of 4: 2-isopropylmalate synthase (EC 2.3.3.13). Genes: leuA (DCO17_04730, A0A6M9PV79)
  3-methyl-2-oxobutanoate + acetyl-CoA + H2O = (2S)-2-isopropylmalate + CoA + H(+) [RHEA:21524]
Step 2 of 4: 3-isopropylmalate dehydratase (EC 4.2.1.33). Genes: leuD (DCO17_06130, A0A6M9PQM7), leuC (DCO17_06140, A0A6M9PY51)
  (2R,3S)-3-isopropylmalate = (2S)-2-isopropylmalate [RHEA:32287]
Step 3 of 4: 3-isopropylmalate dehydrogenase (EC 1.1.1.85). Genes: leuB (DCO17_06125, A0A6M9PVU0)
  (2R,3S)-3-isopropylmalate + NAD(+) = 4-methyl-2-oxopentanoate + CO2 + NADH [RHEA:32271]
Step 4 of 4: branched-chain-amino-acid transaminase (EC 2.6.1.42). Genes: ilvE (DCO17_09080, A0A6M9Q523)
  L-leucine + 2-oxoglutarate = 4-methyl-2-oxopentanoate + L-glutamate [RHEA:18321]
  L-valine + 2-oxoglutarate = 3-methyl-2-oxobutanoate + L-glutamate [RHEA:24813]
  L-isoleucine + 2-oxoglutarate = (S)-3-methyl-2-oxopentanoate + L-glutamate [RHEA:24801]
